MapMan bin: RNA biosynthesis > transcriptional regulation > NIN-like  transcription factor superfamily > transcription factor (RKD)
Species: Amborella trichopoda
Database: MapMan bin assignment (PLAZA 5.0)
Identifier: 15.5.6.1
Parent bin: RNA biosynthesis > transcriptional regulation > NIN-like  transcription factor superfamily

Genes assigned to this bin (3):
- ATR0602G211
- ATR0706G008
- ATR0807G179
